Organism: Sagittarius serpentarius. Proteins placed by automatic annotation (unreviewed entries).

Sub-pathway: phosphatidylcholine from phosphocholine
Step 1 of 2: choline-phosphate cytidylyltransferase (EC 2.7.7.15). Genes: Pcyt1b (SAGSER_R11815, A0A7L2H8M2), Pcyt1a (SAGSER_R11122, A0A7L2HUM0)
  phosphocholine + CTP + H(+) = CDP-choline + diphosphate [RHEA:18997]

Not placed at a step:
Other members. Genes: Pemt (SAGSER_R04908, A0A7L2H527)

Pathway: phosphatidylcholine biosynthesis (phospholipid metabolism) in Sagittarius serpentarius.
